(S)-3-hydroxy-3-methylglutaryl-CoA degradation in Oceanibaculum pacificum

Class: Metabolic intermediate metabolism. Proteins placed by automatic annotation (unreviewed entries).

Sub-pathway: acetoacetate from (S)-3-hydroxy-3-methylglutaryl-CoA
Step 1 of 1: hydroxymethylglutaryl-CoA lyase (EC 4.1.3.4). Genes: AUP43_13810 (A0A154VJN6)
  (3S)-3-hydroxy-3-methylglutaryl-CoA = acetoacetate + acetyl-CoA [RHEA:24404]
